Protein homeostasis > protein quality control > ER Quality Control (ERQC) machinery > BiP chaperone system > ERdj3B-BiP-SDF2 chaperone complex > co-chaperone component ERdj3a
Schrenkiella parvula, MapMan bin assignment (PLAZA 5.0)

Identifier: 19.1.1.2.1.2
Parent bin: Protein homeostasis > protein quality control > ER Quality Control (ERQC) machinery > BiP chaperone system > ERdj3B-BiP-SDF2 chaperone complex

Genes assigned to this bin (1):
- Sp5g00900
